Glycine, serine and threonine metabolism - Pseudovibrio sp. FO-BEG1
KEGG pathway psf00260
Organism: Pseudovibrio sp. FO-BEG1 (Prokaryotes > Bacteria > Alphaproteobacteria > Pseudovibrio)
The steps and any description are KEGG's general ones. This genome's genes are matched to them by orthology.
Class: Metabolism > Amino acid metabolism

Serine is derived from 3-phospho-D-glycerate, an intermediate of glycolysis, and glycine is derived from serine. Threonine is an essential amino acid, which animals cannot synthesize. In bacteria and plants, threonine is derived from aspartate.

[Threonine biosynthesis, aspartate => homoserine => threonine (module M00018, complete in this genome)]
1) L-Aspartate => 4-Phospho-L-aspartate. ATP + L-Aspartate <=> ADP + 4-Phospho-L-aspartate (R00480, EC 2.7.2.4). Catalysed by aspartate kinase: PSE_0010.
2) 4-Phospho-L-aspartate => L-Aspartate 4-semialdehyde. L-Aspartate 4-semialdehyde + Orthophosphate + NADP+ <=> 4-Phospho-L-aspartate + NADPH + H+ (R02291, EC 1.2.1.11). Catalysed by aspartate-semialdehyde dehydrogenase: asd (PSE_4900).
3) L-Aspartate 4-semialdehyde <=> L-Homoserine. L-Homoserine + NAD+ <=> L-Aspartate 4-semialdehyde + NADH + H+ (R01773, EC 1.1.1.3). Catalysed by homoserine dehydrogenase: hom (PSE_3533). Alternatively: L-Homoserine + NADP+ <=> L-Aspartate 4-semialdehyde + NADPH + H+ (R01775, EC 1.1.1.3). Catalysed by homoserine dehydrogenase: hom.
4) L-Homoserine => O-Phospho-L-homoserine. ATP + L-Homoserine <=> ADP + O-Phospho-L-homoserine (R01771, EC 2.7.1.39). Catalysed by homoserine kinase type II: thrB (PSE_1572).
5) O-Phospho-L-homoserine => L-Threonine. O-Phospho-L-homoserine + H2O <=> L-Threonine + Orthophosphate (R01466, EC 4.2.3.1). Catalysed by threonine synthase: thrC (PSE_1564).

[Betaine degradation, bacteria, betaine => pyruvate (module M00975, complete in this genome)]
1) Betaine => N,N-Dimethylglycine. Betaine + NADH + H+ + Oxygen <=> N,N-Dimethylglycine + NAD+ + Formaldehyde + H2O (R13016, EC 1.14.13.251). Catalysed by glycine betaine monooxygenase A: PSE_2955; glycine betaine monooxygenase B: PSE_2954.
2) N,N-Dimethylglycine => Sarcosine. N,N-Dimethylglycine + Tetrahydrofolate + Electron-transferring flavoprotein <=> Sarcosine + 5,10-Methylenetetrahydrofolate + Reduced electron-transferring flavoprotein (R01565, EC 1.5.8.4). Catalysed by dimethylglycine dehydrogenase: PSE_p0029.
3) Sarcosine => Glycine. Sarcosine + H2O + Oxygen <=> Glycine + Formaldehyde + Hydrogen peroxide (R00610, EC 1.5.3.1). Catalysed by sarcosine oxidase, subunit alpha: PSE_1847, PSE_2958; sarcosine oxidase, subunit beta: PSE_1845, PSE_2960; sarcosine oxidase, subunit delta: PSE_1846, PSE_2959; sarcosine oxidase, subunit gamma: PSE_1848, PSE_2957. Alternatively: Sarcosine + Tetrahydrofolate + Oxygen <=> Glycine + 5,10-Methylenetetrahydrofolate + Hydrogen peroxide (R12967, EC 1.5.3.24). Catalysed by sarcosine oxidase, subunit alpha: PSE_1847, PSE_2958; sarcosine oxidase, subunit beta: PSE_1845, PSE_2960; sarcosine oxidase, subunit delta: PSE_1846, PSE_2959; sarcosine oxidase, subunit gamma: PSE_1848, PSE_2957.
4) Glycine <=> L-Serine. 5,10-Methylenetetrahydrofolate + Glycine + H2O <=> Tetrahydrofolate + L-Serine (R00945, EC 2.1.2.1). Catalysed by glycine hydroxymethyltransferase: PSE_3588, PSE_4842.
5) L-Serine => Pyruvate. L-Serine <=> Pyruvate + Ammonia (R00220, EC 4.3.1.17, 4.3.1.19). Catalysed by L-serine dehydratase: sdaA (PSE_0091), PSE_1826, PSE_1898, sdaA (PSE_2839); threonine dehydratase: PSE_1254, PSE_1840, tdcB (PSE_3598), PSE_4131, ilvA (PSE_4894), tdcB (PSE_p0290).

[Serine biosynthesis, glycerate-3P => serine (module M00020, complete in this genome)]
1) 3-Phospho-D-glycerate <=> 3-Phosphonooxypyruvate. 3-Phospho-D-glycerate + NAD+ <=> 3-Phosphonooxypyruvate + NADH + H+ (R01513, EC 1.1.1.95). Catalysed by D-3-phosphoglycerate dehydrogenase / 2-oxoglutarate reductase: PSE_3911, serA (PSE_4670).
2) 3-Phosphonooxypyruvate <=> O-Phospho-L-serine. O-Phospho-L-serine + 2-Oxoglutarate <=> 3-Phosphonooxypyruvate + L-Glutamate (R04173, EC 2.6.1.52). Catalysed by phosphoserine aminotransferase: serC (PSE_4671).
3) O-Phospho-L-serine => L-Serine. O-Phospho-L-serine + H2O <=> L-Serine + Orthophosphate (R00582, EC 3.1.3.3). Catalysed by phosphoserine phosphatase: PSE_4227.

[Betaine biosynthesis, choline => betaine (module M00555, complete in this genome)]
1) Choline => Betaine aldehyde. Choline + Acceptor <=> Betaine aldehyde + Reduced acceptor (R01025, EC 1.1.99.1). Catalysed by choline dehydrogenase: betA (PSE_0428).
2) Betaine aldehyde => Betaine. Betaine aldehyde + NAD+ + H2O <=> Betaine + NADH + 2 H+ (R02565, EC 1.2.1.8). Catalysed by betaine-aldehyde dehydrogenase: betB (PSE_0427). Alternatively: Betaine aldehyde + NADP+ + H2O <=> Betaine + NADPH + 2 H+ (R02566, EC 1.2.1.8). Catalysed by betaine-aldehyde dehydrogenase: betB.

[Glycine cleavage system (module M00621, complete in this genome)]
1) Glycine + Lipoylprotein <=> [Protein]-S8-aminomethyldihydrolipoyllysine + CO2 (R03425, EC 1.4.4.2). Catalysed by glycine cleavage system P protein (glycine dehydrogenase) subunit 1: PSE_1577; glycine cleavage system P protein (glycine dehydrogenase) subunit 2: PSE_1578.
2) [Protein]-S8-aminomethyldihydrolipoyllysine + Tetrahydrofolate <=> Dihydrolipoylprotein + 5,10-Methylenetetrahydrofolate + Ammonia (R04125, EC 2.1.2.10). Catalysed by glycine cleavage system T protein (aminomethyltransferase): PSE_1575.
3) Dihydrolipoylprotein => Lipoylprotein. Dihydrolipoylprotein + NAD+ <=> Lipoylprotein + NADH + H+ (R03815, EC 1.8.1.4). Catalysed by dihydrolipoyl dehydrogenase: PSE_0619, PSE_3292.
4) From the substrate of step 2: Glycine + Tetrahydrofolate => Ammonia + 5,10-Methylenetetrahydrofolate. Glycine + Tetrahydrofolate + NAD+ <=> 5,10-Methylenetetrahydrofolate + Ammonia + CO2 + NADH + H+ (R01221, EC 1.4.1.27). Catalysed by glycine cleavage system P protein (glycine dehydrogenase) subunit 1: PSE_1577; glycine cleavage system P protein (glycine dehydrogenase) subunit 2: PSE_1578; dihydrolipoyl dehydrogenase: PSE_0619, PSE_3292; glycine cleavage system T protein (aminomethyltransferase): PSE_1575; glycine cleavage system H protein: PSE_1576.

[Further reactions]
L-Cystathionine <=> L-Cysteine. L-Cystathionine + H2O <=> L-Cysteine + Ammonia + 2-Oxobutanoate (R01001, EC 4.4.1.1). Catalysed by cystathionine gamma-lyase: metB (PSE_0057).
L-Threonine <=> Glycine. L-Threonine <=> Glycine + Acetaldehyde (R00751, EC 4.1.2.48). Catalysed by threonine aldolase: ltaE (PSE_4783).
Aminoacetone => Methylglyoxal. Aminoacetone + H2O + Oxygen <=> Methylglyoxal + Ammonia + Hydrogen peroxide (R02529, EC 1.4.3.21). Catalysed by primary-amine oxidase: PSE_p0337.
Glycine => 5-Aminolevulinate. Succinyl-CoA + Glycine <=> 5-Aminolevulinate + CoA + CO2 (R00830, EC 2.3.1.37). Catalysed by 5-aminolevulinate synthase: PSE_1769.
Glycine <=> L-Allothreonine. L-Allothreonine <=> Glycine + Acetaldehyde (R06171, EC 4.1.2.48). Catalysed by threonine aldolase: ltaE.
L-Threonine => 2-Oxobutanoate. L-Threonine <=> 2-Oxobutanoate + Ammonia (R00996, EC 4.3.1.19). Catalysed by threonine dehydratase: PSE_1254, PSE_1840, tdcB, PSE_4131, ilvA.
L-Serine <=> D-Serine (R00589, EC 5.1.1.10). Catalysed by amino-acid racemase: PSE_3114.
L-Serine => Phosphatidylserine. CDP-diacylglycerol + L-Serine <=> CMP + Phosphatidylserine (R01800, EC 2.7.8.8). Catalysed by CDP-diacylglycerol---serine O-phosphatidyltransferase: pssA (PSE_2670).
L-Serine => L-Tryptophan. L-Serine + Indoleglycerol phosphate <=> L-Tryptophan + D-Glyceraldehyde 3-phosphate + H2O (R02722, EC 4.2.1.20). Catalysed by tryptophan synthase alpha chain: PSE_0341; tryptophan synthase beta chain: PSE_0327, PSE_2644.
D-Glycerate <=> Hydroxypyruvate. D-Glycerate + NAD+ <=> Hydroxypyruvate + NADH + H+ (R01388, EC 1.1.1.29, 1.1.1.81). Catalysed by glycerate dehydrogenase: hprA (PSE_2125); glyoxylate/hydroxypyruvate reductase: PSE_1068.
D-Glycerate <=> Hydroxypyruvate. D-Glycerate + NADP+ <=> Hydroxypyruvate + NADPH + H+ (R01392, EC 1.1.1.79, 1.1.1.81). Catalysed by glyoxylate/hydroxypyruvate reductase: PSE_1068.
D-Glycerate => 2-Phospho-D-glycerate. D-Glycerate + ATP <=> 2-Phospho-D-glycerate + ADP (R08572, EC 2.7.1.165). Catalysed by glycerate 2-kinase: ttuD (PSE_0806).
2-Phospho-D-glycerate <=> 3-Phospho-D-glycerate (R01518, EC 5.4.2.11). Catalysed by 2,3-bisphosphoglycerate-dependent phosphoglycerate mutase: gpmA (PSE_0520), gpmA (PSE_0524).

[Compounds on the reference map, across all species]
CO2; Ammonia; Pyruvate; Glycine; Glyoxylate; L-Aspartate; L-Serine; L-Tryptophan; L-Cysteine; Tetrahydrofolate; 2-Oxobutanoate; Choline; 5,10-Methylenetetrahydrofolate; Hydroxypyruvate; L-Threonine; 3-Phospho-D-glycerate; Sarcosine; D-Glycerate; L-Homoserine; Creatine; 5-Aminolevulinate; L-Aspartate 4-semialdehyde; Methylglyoxal; Betaine aldehyde; Guanidinoacetate; 2-Phospho-D-glycerate; Betaine; D-Serine; 1,3-Diaminopropane; O-Phospho-L-serine; N,N-Dimethylglycine; O-Phospho-L-homoserine; [Protein]-S8-aminomethyldihydrolipoyllysine; Aminoacetone; Lipoylprotein; L-Cystathionine; Phosphatidylserine; Dihydrolipoylprotein; 4-Phospho-L-aspartate; (R)-1-Aminopropan-2-ol; 3-Phosphonooxypyruvate; L-2,4-Diaminobutanoate; L-2-Amino-3-oxobutanoic acid; L-Allothreonine; Ectoine; N(gamma)-Acetyldiaminobutyrate; 5-Hydroxyectoine; N(alpha)-Acetyl-L-2,4-diaminobutyrate

[Modules complete in this genome]
Serine biosynthesis, glycerate-3P => serine (M00020)
Threonine biosynthesis, aspartate => homoserine => threonine (M00018)
Betaine biosynthesis, choline => betaine (M00555)
Glycine cleavage system (M00621)
Betaine degradation, bacteria, betaine => pyruvate (M00975)

[Related pathways]
Glycolysis / Gluconeogenesis; Citrate cycle (TCA cycle); Purine metabolism; Alanine, aspartate and glutamate metabolism; Cysteine and methionine metabolism; Valine, leucine and isoleucine biosynthesis; Lysine biosynthesis; Arginine and proline metabolism; Cyanoamino acid metabolism; D-Amino acid metabolism; Glycerophospholipid metabolism; Sphingolipid metabolism; Pyruvate metabolism; Glyoxylate and dicarboxylate metabolism; Propanoate metabolism; Methane metabolism; Porphyrin metabolism; Sulfur metabolism
